# Vesicle trafficking > ER export trafficking > Coat protein II (COPII) coatomer machinery > coat protein recruiting > Sar1-GTPase-regulating protein (Sec16)

Organism: Daucus carota
Source: MapMan bin assignment (PLAZA 5.0)

Genes assigned to this bin (4):
DCAR_004953, DCAR_006832, DCAR_025100, DCAR_027773

Identifier: 22.1.1.2.3
Parent bin: Vesicle trafficking > ER export trafficking > Coat protein II (COPII) coatomer machinery > coat protein recruiting
